MetaCyc:1,4-dihydroxy-2-naphthoate biosynthesis II (plants) in Adiantum capillus-veneris
Subsystem of Model Exported from COBRA Toolbox (emilpaulitz/PCM), a genome-scale metabolic model of Adiantum capillus-veneris. It holds 6 reactions and 5 genes.

1. 4-(2-carboxyphenyl)-4-oxobutanoyl-CoA dehydratase (cyclizing), EC 4.1.3.36
   2-Succinylbenzoyl-CoA -> H2O, water + 1,4-Dihydroxy-2-naphthoyl-CoA  (chloroplast)
   Genes: GRMZM2G060156_T01.CDS or GRMZM2G060156_T02.CDS
   Note: Evidence and GPR from Uniprot or BRENDA

2. 1,4-dihydroxy-2-naphthoyl-CoA hydrolase, EC 3.1.2.28
   H2O, water + 1,4-Dihydroxy-2-naphthoyl-CoA <-> CoA + 4 H+, proton + 1,4-Dihydroxy-2-naphthoate  (chloroplast)
   Genes: unknown gene

3. chorismate hydroxymutase, EC 5.4.4.2
   2 H+, proton + Chorismate <-> Isochorismate  (chloroplast)
   Genes: At1g18870 or At1g74710

4. 2-succinyl-5-enolpyruvyl-6-hydroxy-3-cyclohexene-1-carboxylate synthase, EC 2.2.1.9
   alpha-Ketoglutarate, 2-Oxoglutarate + 2 H+, proton + Isochorismate -> CO2, carbon dioxide + 2-Succinyl-5-enolpyruvyl-6-hydroxy-3-cyclohexene-1-carboxylate  (chloroplast)
   Genes: At1g68890/At1g68900
   Note: Imported from aragem model, gpr from Uniprot

5. 2-succinyl-6-hydroxy-2,4-cyclohexadiene-1-carboxylate synthase, EC 4.2.99.20
   2-Succinyl-5-enolpyruvyl-6-hydroxy-3-cyclohexene-1-carboxylate -> Pyruvate + H+, proton + (1R,6R)-6-Hydroxy-2-succinylcyclohexa-2,4-diene-1-carboxylate  (chloroplast)
   Genes: At1g68890/At1g68900
   Note: Imported from aragem model, gpr from Uniprot

6. (1R,6R)-6-hydroxy-2-succinylcyclohexa-2,4-diene-1-carboxylate hydrolyase (2-succinylbenzoate-forming), EC 4.2.1.113
   (1R,6R)-6-Hydroxy-2-succinylcyclohexa-2,4-diene-1-carboxylate -> H2O, water + 2-Succinylbenzoate  (chloroplast)
   Genes: At1g68890/At1g68900
   Note: Imported from aragem model, gpr from Uniprot